A KEGG organism pathway
Organism: Alnus glutinosa (common alder) (Eukaryotes > Plants > Eudicots > Birch family)
The steps and any description are KEGG's general ones. This genome's genes are matched to them by orthology.

Interactions and regulation (reference wiring, genes placed by orthology):
- Key: -> activation, -| inhibition, => induced expression, =| repressed expression, --- binding, -+- dissociation, ..> indirect effect, -/- lost interaction, ... state change.
- the complex of 133879836 [PHYB] + 133852065 [PIF3]/133852689 [PIF3]/133863997 [PIF3] => 133862957 [LHY]
- 133862957 [LHY] =| 133875219 [TOC1]; 133870583 [TCP21]
- 133875219 [TOC1] -| 133870583 [TCP21]
- 133875219 [TOC1] =| 133865320 [GI]
- 133852065 [PIF3]/133852689 [PIF3]/133863997 [PIF3] --- 133879836 [PHYB]
- 133863679 [ELF3]/133865743 [ELF3] -| 133879836 [PHYB]
- 133879836 [PHYB] ... 133879836 [PHYB]
- 133864589 [PRR7] =| 133862957 [LHY]
- 133856601 [PRR5]/133863825 [PRR5] =| 133862957 [LHY]
- 133863447 [PHYA] ... 133863447 [PHYA]
- 133852065 [PIF3]/133852689 [PIF3]/133863997 [PIF3] --- 133863447 [PHYA]
- 133870297 [CRY1]/133873864 [CRY2] -| the complex of 133854786 [RFWD2]/133861252 [RFWD2]/133867746 [RFWD2] + 133863679 [ELF3]/133865743 [ELF3]; the complex of 133854786 [RFWD2]/133861252 [RFWD2]/133867746 [RFWD2] + 133854835 [SPA1_2]/133875730 [SPA3_4]
- the complex of 133854786 [RFWD2]/133861252 [RFWD2]/133867746 [RFWD2] + 133854835 [SPA1_2]/133875730 [SPA3_4] -| 133858536 [HY5]/133871272 [HY5] (ubiquitination)
- the complex of 133854786 [RFWD2]/133861252 [RFWD2]/133867746 [RFWD2] + 133863679 [ELF3]/133865743 [ELF3] -| 133865320 [GI] (ubiquitination)
- 133865320 [GI] -> the complex of 133877340 [FKF1] + 133865320 [GI]; the complex of 133870274 [ZTL] + 133865320 [GI]
- 133865320 [GI] => 133859146 [CO]
- the complex of 133870274 [ZTL] + 133865320 [GI] -| 133875219 [TOC1] (ubiquitination)
- 133859146 [CO] => 133852174 [FT]
- 133859631 [PAP1]/133861159 [PAP1] => 133860107 [CHS]/133860108 [CHS]/133872611 [CHS]

Genes:
- 133879836: phytochrome B [K12121]
- 133863447: phytochrome A-2 [K12120]
- 133852065: transcription factor PHYTOCHROME INTERACTING FACTOR-LIKE 15-like isoform X1 [K12126]
- 133852689: transcription factor PIF4-like [K12126]
- 133863997: transcription factor PIF3 isoform X1 [K12126]
- 133863679: protein EARLY FLOWERING 3-like [K12125]
- 133865743: protein EARLY FLOWERING 3-like [K12125]
- 133864589: two-component response regulator-like PRR73 [K12129]
- 133856601: two-component response regulator-like APRR5 isoform X1 [K12130]
- 133863825: two-component response regulator-like APRR3 isoform X1 [K12130]
- 133862957: protein LATE ELONGATED HYPOCOTYL [K12133]
- 133862485: casein kinase II subunit alpha-2 [K03097; EC 2.7.11.1]
- 133862925: casein kinase II subunit alpha-2-like [K03097; EC 2.7.11.1]
- 133871381: casein kinase II subunit alpha-2-like [K03097; EC 2.7.11.1]
- 133854287: casein kinase II subunit beta-1-like isoform X1 [K03115]
- 133879691: putative casein kinase II subunit beta-4 [K03115]
- 133870583: transcription factor TCP7 [K16221]
- 133875219: two-component response regulator-like APRR1 [K12127]
- 133870274: adagio protein 1-like [K12115]
- 133865320: protein GIGANTEA [K12124]
- 133859631: transcription factor MYB1-like [K16166]
- 133861159: transcription factor MYB114-like [K16166]
- 133860107: chalcone synthase-like [K00660; EC 2.3.1.74]
- 133860108: chalcone synthase [K00660; EC 2.3.1.74]
- 133872611: chalcone synthase 1 [K00660; EC 2.3.1.74]
- 133870297: cryptochrome-1 isoform X1 [K12118]
- 133873864: cryptochrome-1 [K12119]
- 133854786: LOW QUALITY PROTEIN: WD repeat-containing protein RUP2-like [K10143; EC 2.3.2.27]
- 133861252: E3 ubiquitin-protein ligase COP1 [K10143; EC 2.3.2.27]
- 133867746: E3 ubiquitin-protein ligase COP1-like [K10143; EC 2.3.2.27]
- 133877340: adagio protein 3 [K12116]
- 133859146: zinc finger protein CONSTANS-LIKE 2 [K12135]
- 133852174: protein VERNALIZATION 3 [K16223]
- 133854835: protein SPA1-RELATED 2 [K16240]
- 133875730: protein SPA1-RELATED 3 isoform X1 [K26557]
- 133858536: transcription factor HY5-like isoform X1 [K16241]
- 133871272: transcription factor HY5 [K16241]

This pathway is Circadian rhythm - plant - Alnus glutinosa (common alder).
KEGG pathway aglu04712
Class: Organismal Systems > Environmental adaptation
